# Solute transport > carrier-mediated transport > TOC superfamily > sugar efflux transporter (SWEET)

Organism: Spirodela polyrhiza
Source: MapMan bin assignment (MapMan store resource 545)

Genes assigned to this bin (8):
- spipo0g0014500
- spipo0g0112200
- spipo18g0015600
- spipo19g0019200
- spipo25g0000900
- spipo26g0025500
- spipo4g0059100
- spipo4g0094000

Identifier: 24.2.6.1
Parent bin: Solute transport > carrier-mediated transport > TOC superfamily
